A KEGG organism pathway
Organism: Granulicatella elegans (Prokaryotes > Bacteria > Bacilli > Granulicatella)
Projected from a reference pathway through KEGG orthologs, so not all of it need apply to this organism.

[Genes]
  mfd (LK443_04510): transcription-repair coupling factor [K03723; EC 5.6.2.4]
  uvrA (LK443_02570): excinuclease ABC subunit UvrA [K03701]
  uvrB (LK443_05470): excinuclease ABC subunit UvrB [K03702]
  uvrC (LK443_07895): excinuclease ABC subunit UvrC [K03703]
  pcrA (LK443_01900): DNA helicase PcrA [K03657; EC 5.6.2.4]
  LK443_03225: UvrD-helicase domain-containing protein [K03657; EC 5.6.2.4]
  LK443_04615: AAA family ATPase [K03657; EC 5.6.2.4]
  polA (LK443_06270): DNA polymerase I [K02335; EC 2.7.7.7]
  ligA (LK443_01895): NAD-dependent DNA ligase LigA [K01972; EC 6.5.1.2]

This pathway is Nucleotide excision repair - Granulicatella elegans.
KEGG pathway geg03420
Class: Genetic Information Processing > Replication and repair
